Organism: Populus trichocarpa
Source: MapMan bin assignment (PLAZA 5.0)

TFC cofactors (6):
- LOC7473569 (tubulin-folding cofactor B)
- LOC7475753 (tubulin-folding cofactor E)
- LOC7479193 (tubulin-folding cofactor C)
- LOC7482406 (tubulin-folding cofactor A)
- LOC7488889 (tubulin-folding cofactor D)
- Potri.007G093800

Cofactor (1):
- LOC7473183 (ADP-ribosylation factor-like protein 2)

MapMan bin: Cytoskeleton organisation > actin and tubulin folding > post-CCT Tubulin folding pathway
Identifier: 20.3.3
Parent bin: Cytoskeleton organisation > actin and tubulin folding
Child terms with annotated genes: Cytoskeleton organisation > actin and tubulin folding > post-CCT Tubulin folding pathway > TFC tubulin folding cofactors (6); Cytoskeleton organisation > actin and tubulin folding > post-CCT Tubulin folding pathway > tubulin folding cofactor (ARL2) (1)
